Type III secretion system in Vagococcus penaei CD276T

Genome GCF_001998885.1 (Bacilli); 2 of 37 orthologous groups present.

- SctL, Flagellar biosynthesis/Type III secretion system stator protein FliH/YscL/OrgB/HrpE, SctL family (COG1317): BW732_RS10310 (WP_161485560.1, 284 aa)
- SctQ, Flagellar biosynthesis/Type III secretion system protein FliN/YscQ/SpaO/HrcQ, SctQ family (COG1886): BW732_RS10450 (WP_077276676.1, 364 aa)
Not found in this genome: FlgN (COG3418), MltE (COG0741), LcrH (COG6021), LcrQ (COG6030), SctA (COG6009), SctB (COG6010), SctD (COG6011), SctE (COG5613), SctF (COG6012), SctG (COG3126), SctI (COG6013), SctJ (COG4669), SctK (COG6014), SctN (COG1157), SctO (COG6015), SctP (COG6016), SctR (COG4790), SctS (COG4794), SctT (COG4791), SctU (COG4792), SctV (COG4789), SctW (COG6017), SycN (COG6023), TyeA (COG6024), YlqH (COG2257), YopE (COG6025), YopH (COG5599), YopM (COG4886), YopP (COG6026), YopR (COG6028), YopT (COG6029), YscB (COG6020), YscE (COG6019), YscG (COG6018), YscX (COG6022)
